LPS core biosynthesis in Pseudoxanthomonas spadix BD-a59

Class: Bacterial outer membrane biogenesis. Proteins placed by automatic annotation (unreviewed entries).

Member: lipid IVA 3-deoxy-D-manno-octulosonic acid transferase (EC 2.4.99.12). Genes: DSC_13590 (G7UTB6)
  lipid IVA (E. coli) + CMP-3-deoxy-beta-D-manno-octulosonate = alpha-Kdo-(2->6)-lipid IVA (E. coli) + CMP + H(+) [RHEA:28066]
Member: 3-deoxy-D-manno-octulosonic acid kinase (EC 2.7.1.166). Genes: kdkA (DSC_11970, G7UQW6)
  an alpha-Kdo-(2->6)-lipid IVA + ATP = a 4-O-phospho-alpha-Kdo-(2->6)-lipid IVA + ADP + H(+) [RHEA:74271]
